# Base excision repair - Frederiksenia canicola
KEGG pathway fcl03410
Organism: Frederiksenia canicola (Prokaryotes > Bacteria > other Gammaproteobacteria > Frederiksenia)
Projected from a reference pathway through KEGG orthologs, so not all of it need apply to this organism.
Class: Genetic Information Processing > Replication and repair

Genes
  A4G17_08650: endonuclease III [K10773; EC 3.2.2.-, 4.2.99.18]
  A4G17_04835: uracil-DNA glycosylase [K03648; EC 3.2.2.27]
  A4G17_02485: A/G-specific adenine glycosylase [K03575; EC 3.2.2.31]
  A4G17_03900: DNA-formamidopyrimidine glycosylase [K10563; EC 3.2.2.23, 4.2.99.18]
  A4G17_02675: DNA-3-methyladenine glycosidase [K01246; EC 3.2.2.20]
  A4G17_08370: exodeoxyribonuclease III [K01142; EC 3.1.11.2]
  A4G17_09915: deoxyribonuclease IV [K01151; EC 3.1.21.2]
  A4G17_08560: DNA polymerase I [K02335; EC 2.7.7.7]
  A4G17_06975: single-stranded-DNA-specific exonuclease RecJ [K07462; EC 3.1.-.-]
  ligA (A4G17_09890): DNA ligase (NAD(+)) LigA [K01972; EC 6.5.1.2]
